Heme synthesis in Exiguobacterium undae ERR2221363
Subsystem of AGORA2 Exiguobacterium undae ERR2221363, a genome-scale metabolic model of Exiguobacterium undae ERR2221363, version 2.01. It holds 10 reactions and 10 genes.

1. glutamate-1-semialdehyde aminotransferase (G1SAT), EC 5.4.3.8
   L-Glutamate 1-semialdehyde ⇌ 5-Amino-4-oxopentanoate  (cytosol)
   Genes: ERR2221363.contigs.RAST.CDS.2730 or ERR2221363.contigs.RAST.CDS.664

2. Porphobilinogen Synthase (PPBNGS), EC 4.2.1.24
   2 5-Amino-4-oxopentanoate → 2 H2O + H+ + Porphobilinogen  (cytosol)
   Genes: ERR2221363.contigs.RAST.CDS.2729

3. Hydroxymethylbilane Synthase (HMBS), EC 2.5.1.61, 4.3.1.8
   H2O + 4 Porphobilinogen → Hydroxymethylbilane + 4 Ammonium  (cytosol)
   Genes: ERR2221363.contigs.RAST.CDS.2727

4. Uroporphyrinogen-Iii Synthase (UPP3S), EC 4.2.1.75
   Hydroxymethylbilane → H2O + Uroporphyrinogen III  (cytosol)
   Genes: ERR2221363.contigs.RAST.CDS.2728

5. Uroporphyrinogen Decarboxylase (Uroporphyrinogen Iii) (UPPDC1), EC 4.1.1.37
   4 H+ + Uroporphyrinogen III → 4 CO2 + Coproporphyrinogen III  (cytosol)
   Genes: ERR2221363.contigs.RAST.CDS.1884

6. Coproporphyrinogen Oxidase (O2 Required) (CPPPGO), EC 1.3.3.3
   Coproporphyrinogen III + 2 H+ + O2 → 2 CO2 + 2 H2O + Protoporphyrinogen IX  (cytosol)
   Genes: ERR2221363.contigs.RAST.CDS.1961

7. protoporphyrin hydrolase (PPPH), EC 1.3.3.4
   3 O2 + 2 Protoporphyrinogen IX → 6 H2O + 2 Protoporphyrin  (cytosol)
   Genes: ERR2221363.contigs.RAST.CDS.1886

8. Ferrochelatase, Cytosol (FCLTc)
   Fe2+ + Protoporphyrin → 2 H+ + Protoheme  (cytosol)
   Genes: ERR2221363.contigs.RAST.CDS.1885

9. Heme O synthase (HEMEOS), EC 2.5.1.-
   Farnesyl diphosphate + H2O + Protoheme → Heme O + Diphosphate  (cytosol)
   Genes: ERR2221363.contigs.RAST.CDS.2876

10. uroporphyrinogen decarboxylase (uroporphyrinogen I) (UPPDC2b), EC 4.1.1.37
   UroporphyrinogenI + 4 H+ → 4 CO2 + Coproporphyrinogen I  (cytosol)
   Genes: ERR2221363.contigs.RAST.CDS.1884

Genes: ERR2221363.contigs.RAST.CDS.1961, ERR2221363.contigs.RAST.CDS.1885, ERR2221363.contigs.RAST.CDS.2730, ERR2221363.contigs.RAST.CDS.664, ERR2221363.contigs.RAST.CDS.2876, ERR2221363.contigs.RAST.CDS.2727, ERR2221363.contigs.RAST.CDS.2729, ERR2221363.contigs.RAST.CDS.1886, ERR2221363.contigs.RAST.CDS.2728, ERR2221363.contigs.RAST.CDS.1884